One subsystem of EMBL GEMs Thiothrix caldifontis DSM 21228, a genome-scale metabolic model of Thiothrix caldifontis DSM 21228: 11 reactions and 10 genes.
The model file names no subsystems; reactions are grouped by the subsystem or pathway that their identifiers have in BiGG, VMH, KEGG or MetaCyc, so a group may be only a fragment of its pathway.

reaction | equation | compartment | EC | gene rule | PMID
Murein D,D-carboxypeptidase (murein5p3p) (periplasm) | H2O + Two linked disacharide pentapeptide and tripeptide murein units (uncrosslinked, middle of chain) → D-Alanine + Two linked disacharide tetrapeptide and tripeptide murein units (uncrosslinked, middle of chain) | periplasm | 3.4.16.4 | WP_093064140.1 or WP_093064426.1 or WP_093064704.1 | -
Murein polymerizing transglycosylase | 2 Undecaprenyl-diphospho-N-acetylmuramoyl-(N-acetylglucosamine)-L-ala-D-glu-meso-2,6-diaminopimeloyl-D-ala-D-ala [cytosol] → 2 H+ [cytosol] + 2 Undecaprenyl diphosphate [cytosol] + Two linked disacharide pentapeptide murein units (uncrosslinked, middle of chain) [periplasm] | several | - | WP_093068107.1 or WP_093068477.1 or WP_093069120.1 or WP_093069999.1 or (WP_093066746.1 and WP_093068107.1) or (WP_093066746.1 and WP_093068477.1) or (WP_093066746.1 and WP_093069120.1) | -
Murein crosslinking transpeptidase 1A:(A2pm->D-ala) (periplasm) | Two linked disacharide pentapeptide murein units (uncrosslinked, middle of chain) → D-Alanine + Two disacharide linked murein units, pentapeptide crosslinked tetrapeptide (A2pm->D-ala) (middle of chain) | periplasm | - | WP_093064134.1 or WP_093068477.1 or WP_093068688.1 or WP_093069120.1 | -
Murein D,D-carboxypeptidase (murein5px4p) (periplasm) | H2O + Two disacharide linked murein units, pentapeptide crosslinked tetrapeptide (A2pm->D-ala) (middle of chain) → D-Alanine + Two disacharide linked murein units, tetrapeptide corsslinked tetrapeptide (A2pm->D-ala) (middle of chain) | periplasm | 3.4.16.4 | WP_093064140.1 or WP_093064426.1 or WP_093064704.1 | -
Murein crosslinking transpeptidase 1B:(A2pm->A2pm) (periplasm) | Two linked disacharide pentapeptide murein units (uncrosslinked, middle of chain) → D-Alanyl-D-alanine + Two disacharide linked murein units, pentapeptide corsslinked tripeptide (A2pm->A2pm) (middle of chain) | periplasm | - | WP_093068477.1 or WP_093069120.1 | -
Murein L,D-carboxypeptidase (murein5px3p) (periplasm) | H2O + Two disacharide linked murein units, pentapeptide corsslinked tripeptide (A2pm->A2pm) (middle of chain) → D-Alanyl-D-alanine + Two disacharide linked murein units, tripeptide crosslinked tripeptide (A2pm->A2pm) (middle of chain) | periplasm | 3.4.17.13 | - | -
Murein D,D-carboxypeptidase (murein5p5p) (periplasm) | H2O + Two linked disacharide pentapeptide murein units (uncrosslinked, middle of chain) → D-Alanine + Two linked disacharide pentapeptide and tetrapeptide murein units (uncrosslinked, middle of chain) | periplasm | 3.4.16.4 | WP_093064140.1 or WP_093064426.1 or WP_093064704.1 | -
Murein D,D-carboxypeptidase (murein5p4p) (periplasm) | H2O + Two linked disacharide pentapeptide and tetrapeptide murein units (uncrosslinked, middle of chain) → D-Alanine + Two linked disacharide tetrapeptide murein units (uncrosslinked, middle of chain) | periplasm | 3.4.16.4 | WP_093064140.1 or WP_093064426.1 or WP_093064704.1 | -
Murein polymerizing transglycosylase 2 (three linked units) | Undecaprenyl-diphospho-N-acetylmuramoyl-(N-acetylglucosamine)-L-ala-D-glu-meso-2,6-diaminopimeloyl-D-ala-D-ala [cytosol] + Two linked disacharide pentapeptide murein units (uncrosslinked, middle of chain) [periplasm] → H+ [cytosol] + Undecaprenyl diphosphate [cytosol] + Three linked disacharide pentapeptide murein units (uncrosslinked, middle of chain) [periplasm] | several | - | WP_093068107.1 or WP_093068477.1 or WP_093069120.1 or WP_093069999.1 or (WP_093066746.1 and WP_093068107.1) or (WP_093066746.1 and WP_093068477.1) or (WP_093066746.1 and WP_093069120.1) | -
Murein crosslinking transpeptidase 1A:(A2pm->D-ala) (periplasm) | Three linked disacharide pentapeptide murein units (uncrosslinked, middle of chain) → 2 D-Alanine + Three disacharide linked murein units (pentapeptide crosslinked tetrapeptide (A2pm->D-ala) tetrapeptide corsslinked tetrapeptide (A2pm->D-ala)) (middle of chain) | periplasm | - | WP_093064134.1 or WP_093068477.1 or WP_093068688.1 or WP_093069120.1 | -
Murein D,D-carboxypeptidase (murein5px4px4p) (periplasm) | H2O + Three disacharide linked murein units (pentapeptide crosslinked tetrapeptide (A2pm->D-ala) tetrapeptide corsslinked tetrapeptide (A2pm->D-ala)) (middle of chain) → D-Alanine + Three disacharide linked murein units (tetrapeptide crosslinked tetrapeptide (A2pm->D-ala) & tetrapeptide corsslinked tetrapeptide (A2pm->D-ala)) (middle of chain) | periplasm | 3.4.16.4 | WP_093064140.1 or WP_093064426.1 or WP_093064704.1 | -

Genes: WP_093064134.1, WP_093068477.1, WP_093068688.1, WP_093069120.1, WP_093064140.1, WP_093064426.1, WP_093064704.1, WP_093068107.1, WP_093069999.1, WP_093066746.1

Subsystem: Murein Biosynthesis